Organism: Rattus norvegicus (translated from human by orthology)

Regulation collected from pathway and interaction resources:
- A6JJR8 acts on [this gene product] [PhosphoSite; PMID 23878394, 26804168, 27292262]
- Cdk5 (Cyclin-dependent kinase 5) activates [this gene product] [SIGNOR; PMID 26327394]
- Kmt2a activates [this gene product] [SPIKE; PMID 16199523]
- Signalling regulators without a cited paper, each activates [this gene product]: A6HQI1 [Wang]
- Gli2 represses transcription of [this gene product] [GEREDB, TRRUST, DoRothEA confidence D; PMID 19360354, 19782461]
- A6HJD2 represses transcription of [this gene product] [SIGNOR, TRRUST; PMID 22120723]
- E2f4 regulates transcription of [this gene product] [HTRIdb; PMID 17531812]
- Gata3 represses transcription of [this gene product] [SIGNOR, TRRUST, DoRothEA confidence D; PMID 22120723]
- Transcription factors without a cited paper, each regulates transcription of [this gene product]: Kmt2a [TFe, DoRothEA confidence A]
- Phosphorylation at Ser124 by Csnk2a1 [PhosphoSite]

Target: Foxc2
Identifier: Q63246
Protein name: Forkhead box protein C2